# Glyoxylate and dicarboxylate metabolism - Pseudoduganella flava
KEGG pathway mfla00630
Organism: Pseudoduganella flava (Prokaryotes > Bacteria > Betaproteobacteria > Pseudoduganella)
Derived from the reference map by orthology, which does not show that the pathway is active here.
Class: Metabolism > Carbohydrate metabolism

Glyoxylate cycle (module M00012, complete in this genome):
1. Acetyl-CoA + Oxaloacetate <=> Citrate. Citrate + CoA <=> Acetyl-CoA + H2O + Oxaloacetate (R00351, EC 2.3.3.1, 2.3.3.5). Catalysed by citrate synthase: gltA (GO485_07945); 2-methylcitrate synthase: prpC (GO485_24100).
2. Citrate <=> cis-Aconitate. Citrate <=> cis-Aconitate + H2O (R01325, EC 4.2.1.3). Catalysed by aconitate hydratase A / 2-methylisocitrate dehydratase: acnA (GO485_07995).
3. cis-Aconitate <=> Isocitrate. Isocitrate <=> cis-Aconitate + H2O (R01900, EC 4.2.1.3). Catalysed by aconitate hydratase A / 2-methylisocitrate dehydratase: acnA.
4. Isocitrate => Glyoxylate. Isocitrate <=> Succinate + Glyoxylate (R00479, EC 4.1.3.1). Catalysed by isocitrate/methylisocitrate lyase: aceA (GO485_06115).
5. Acetyl-CoA + Glyoxylate <=> (S)-Malate. (S)-Malate + CoA <=> Acetyl-CoA + H2O + Glyoxylate (R00472, EC 2.3.3.9). Catalysed by malate synthase: GO485_00140.
6. (S)-Malate <=> Oxaloacetate. (S)-Malate + NAD+ <=> Oxaloacetate + NADH + H+ (R00342, EC 1.1.1.37). Catalysed by malate dehydrogenase: GO485_07980.

Photorespiration (module M00532, partly present):
1. D-Ribulose 1,5-bisphosphate => 2-Phosphoglycolate + 3-Phospho-D-glycerate. Reaction R03140. No gene is listed for this step.
2. 2-Phosphoglycolate => Glycolate. 2-Phosphoglycolate + H2O <=> Glycolate + Orthophosphate (R01334, EC 3.1.3.18). Catalysed by phosphoglycolate phosphatase: GO485_09620, GO485_13990, GO485_19710.
3. Glycolate + Oxygen <=> Glyoxylate + Hydrogen peroxide (R00475, EC 1.1.3.15). Catalysed by glycolate dehydrogenase FAD-linked subunit: GO485_20595; glycolate dehydrogenase FAD-binding subunit: glcE (GO485_20600); glycolate dehydrogenase iron-sulfur subunit: glcF (GO485_20605).
4. Hydrogen peroxide => Oxygen. 2 Hydrogen peroxide <=> Oxygen + 2 H2O (R00009, EC 1.11.1.6). Catalysed by catalase: GO485_08025, GO485_14765, GO485_29350.
5. From the product of step 3: Glyoxylate + L-Glutamate => 2-Oxoglutarate + Glycine. Glycine + 2-Oxoglutarate <=> Glyoxylate + L-Glutamate (R00372, EC 2.6.1.44, 2.6.1.-). Catalysed by alanine-glyoxylate transaminase / serine-glyoxylate transaminase / serine-pyruvate transaminase: GO485_27570; 2-aminoadipate transaminase: GO485_06600.
- Alternative to step 5: Glyoxylate => Glycine. L-Alanine + Glyoxylate <=> Pyruvate + Glycine (R00369, EC 2.6.1.44, 2.6.1.-). Catalysed by alanine-glyoxylate transaminase / serine-glyoxylate transaminase / serine-pyruvate transaminase: GO485_27570; 2-aminoadipate transaminase: GO485_06600.
6. Glycine => L-Serine. 5,10-Methylenetetrahydrofolate + Glycine + H2O <=> Tetrahydrofolate + L-Serine (R00945, EC 2.1.2.1). Catalysed by glycine hydroxymethyltransferase: GO485_24725.
7. L-Serine + Glyoxylate <=> Hydroxypyruvate + Glycine (R00588, EC 2.6.1.45). Catalysed by alanine-glyoxylate transaminase / serine-glyoxylate transaminase / serine-pyruvate transaminase: GO485_27570.
8. Hydroxypyruvate => D-Glycerate. D-Glycerate + NAD+ <=> Hydroxypyruvate + NADH + H+ (R01388, EC 1.1.1.29, 1.1.1.81). Catalysed by glycerate dehydrogenase: GO485_27990; glyoxylate/hydroxypyruvate reductase: GO485_15435. Alternatively: D-Glycerate + NADP+ <=> Hydroxypyruvate + NADPH + H+ (R01392, EC 1.1.1.79, 1.1.1.81). Catalysed by glyoxylate/hydroxypyruvate reductase: GO485_15435.
9. D-Glycerate => 3-Phospho-D-glycerate. Reaction R01514. No gene is listed for this step.
10. From the product of step 7: Glycine => Ammonia. Glycine + Tetrahydrofolate + NAD+ <=> 5,10-Methylenetetrahydrofolate + Ammonia + CO2 + NADH + H+ (R01221, EC 1.4.1.27). Catalysed by glycine cleavage system P protein (glycine dehydrogenase): gcvP (GO485_04430); dihydrolipoyl dehydrogenase: lpdA (GO485_07890), lpdA (GO485_10270), GO485_14985; glycine cleavage system T protein (aminomethyltransferase): gcvT (GO485_04420); glycine cleavage system H protein: gcvH (GO485_04425).

Further reactions:
- Acetyl-CoA => Acetoacetyl-CoA. 2 Acetyl-CoA <=> CoA + Acetoacetyl-CoA (R00238, EC 2.3.1.9). Catalysed by acetyl-CoA C-acetyltransferase: GO485_15255, GO485_16700, GO485_27240.
- Acetoacetyl-CoA => (R)-3-Hydroxybutanoyl-CoA. (R)-3-Hydroxybutanoyl-CoA + NADP+ <=> Acetoacetyl-CoA + NADPH + H+ (R01977, EC 1.1.1.36). Catalysed by acetoacetyl-CoA reductase: phbB (GO485_02070), phbB (GO485_16705).
- (R)-3-Hydroxybutanoyl-CoA => Crotonoyl-CoA. (R)-3-Hydroxybutanoyl-CoA <=> Crotonoyl-CoA + H2O (R03027, EC 4.2.1.55). Catalysed by 3-hydroxybutyryl-CoA dehydratase: GO485_05505.
- Glyoxylate => 2-Hydroxy-3-oxopropanoate. 2 Glyoxylate <=> 2-Hydroxy-3-oxopropanoate + CO2 (R00013, EC 4.1.1.47). Catalysed by tartronate-semialdehyde synthase: gcl (GO485_18870).
- Formate <=> CO2. Formate + NAD+ <=> H+ + CO2 + NADH (R00519, EC 1.17.1.9). Catalysed by formate dehydrogenase major subunit: GO485_18840, fdnG (GO485_28585); formate dehydrogenase iron-sulfur subunit: GO485_18845, fdxH (GO485_28580); formate dehydrogenase subunit delta: GO485_18835; formate dehydrogenase subunit gamma: GO485_18850, GO485_28575.
- Oxalyl-CoA => Formyl-CoA. Oxalyl-CoA <=> Formyl-CoA + CO2 (R01908, EC 4.1.1.8). Catalysed by oxalyl-CoA decarboxylase: GO485_18925.
- Formyl-CoA => Oxalyl-CoA + Formate. Formyl-CoA + Oxalate <=> Formate + Oxalyl-CoA (R07290, EC 2.8.3.16). Catalysed by formyl-CoA transferase: frc (GO485_18860), frc (GO485_18930).
- Glycolate <=> Glyoxylate. Glycolate + NADP+ <=> Glyoxylate + NADPH + H+ (R00465, EC 1.1.1.79). Catalysed by glyoxylate/hydroxypyruvate reductase: GO485_15435.
- Glycolate => Glyoxylate. Glycolate + Acceptor <=> Glyoxylate + Reduced acceptor (R00476, EC 1.1.99.14). Catalysed by glycolate dehydrogenase FAD-linked subunit: GO485_20595; glycolate dehydrogenase FAD-binding subunit: glcE; glycolate dehydrogenase iron-sulfur subunit: glcF.
- Glycolate <=> Glyoxylate. Glycolate + NAD+ <=> Glyoxylate + NADH + H+ (R00717, EC 1.1.1.29). Catalysed by glycerate dehydrogenase: GO485_27990.
- L-Glutamate => L-Glutamine. ATP + L-Glutamate + Ammonia <=> ADP + Orthophosphate + L-Glutamine (R00253, EC 6.3.1.2). Catalysed by glutamine synthetase: GO485_13130.
- Hydroxypyruvate <=> 2-Hydroxy-3-oxopropanoate (R01394, EC 5.3.1.22). Catalysed by hydroxypyruvate isomerase: hyi (GO485_18875), hyi (GO485_25290).
- D-Glycerate <=> 2-Hydroxy-3-oxopropanoate. D-Glycerate + NAD+ <=> 2-Hydroxy-3-oxopropanoate + NADH + H+ (R01745, EC 1.1.1.60). Catalysed by 2-hydroxy-3-oxopropionate reductase: GO485_14275, glxR (GO485_18880).
- D-Glycerate <=> 2-Hydroxy-3-oxopropanoate. D-Glycerate + NADP+ <=> 2-Hydroxy-3-oxopropanoate + NADPH + H+ (R01747, EC 1.1.1.60). Catalysed by 2-hydroxy-3-oxopropionate reductase: GO485_14275, glxR.
- D-Glycerate => 2-Phospho-D-glycerate. D-Glycerate + ATP <=> 2-Phospho-D-glycerate + ADP (R08572, EC 2.7.1.165). Catalysed by glycerate 2-kinase: GO485_19505.
- Acetate => Acetyl-CoA. ATP + Acetate + CoA <=> AMP + Diphosphate + Acetyl-CoA (R00235, EC 6.2.1.1). Catalysed by acetyl-CoA synthetase: acs (GO485_22310).
- 4-Hydroxy-2-oxoglutarate <=> Pyruvate + Glyoxylate (R00470, EC 4.1.3.42). Catalysed by 2-dehydro-3-deoxyphosphogluconate aldolase / (4S)-4-hydroxy-2-oxoglutarate aldolase: eda (GO485_09175).
- N-Formylderivatives => Formate. N-Formyl-L-glutamate + H2O <=> Formate + L-Glutamate (R00525, EC 3.5.1.68). Catalysed by N-formylglutamate deformylase: hutG (GO485_12485).
- N-Formylderivatives => Formate. 10-Formyltetrahydrofolate + H2O <=> Formate + Tetrahydrofolate (R00944, EC 3.5.1.10). Catalysed by formyltetrahydrofolate deformylase: purU (GO485_25415).
- meso-Tartaric acid <=> 2-Hydroxy-3-oxosuccinate. meso-Tartaric acid + NAD+ <=> 2-Hydroxy-3-oxosuccinate + NADH + H+ (R02545, EC 1.1.1.93). Catalysed by tartrate dehydrogenase/decarboxylase / D-malate dehydrogenase: GO485_17300.
- (R,R)-Tartaric acid <=> 2-Hydroxy-3-oxosuccinate. (R,R)-Tartaric acid + NAD+ <=> 2-Hydroxy-3-oxosuccinate + NADH + H+ (R06180, EC 1.1.1.93). Catalysed by tartrate dehydrogenase/decarboxylase / D-malate dehydrogenase: GO485_17300.

Modules complete in this genome:
- Glyoxylate cycle (M00012)
- Glycine cleavage system (M00621)
